Organism: Kosakonia sacchari SP1, genome GCF_000300455.3 (Gammaproteobacteria); 1 of 7 orthologous groups of one pathway present.

- DotG, Type IVB secretion/DNA transfer system protein DotG/IcmE, contains pentapeptide repeats (COG1357): C813_RS32850 (WP_017457038.1, 846 aa), C813_RS32855 (WP_017457039.1, 361 aa)
Not found in this genome: DotC (COG6034), DotD (COG6035), DotE (COG6036), DotF (COG6037), DotH (COG6038), DotN (COG6039)

Pathway or system: Type IVB secretion/DNA transfer system.
